KBase model GCF_000316685.1: Inorganic Ion Transport and Metabolism
Organism: Synechococcus sp. PCC 6312
10 reactions and 27 genes.
The model file names no subsystems; reactions are grouped by the subsystem or pathway that their identifiers have in BiGG, VMH, KEGG or MetaCyc, so a group may be only a fragment of its pathway.

1. nitrite transport in via proton symport, reversible (rxn05625_c0)
   H+ [extracellular space] + Nitrite [extracellular space] <-> H+ [cytosol] + Nitrite [cytosol]
   Genes: SYN6312_RS05315

2. Cadmium-translocating P-type ATPase (rxn05516_c0), EC 3.6.3.3, 3.6.3.46, 3.A.3.-.-
   H2O [cytosol] + ATP [cytosol] + Cd2+ [cytosol] -> ADP [cytosol] + Phosphate [cytosol] + H+ [cytosol] + Cd2+ [extracellular space]
   Genes: SYN6312_RS05960 and SYN6312_RS02595

3. iron (II) transport via ABC system (rxn05555_c0)
   H2O [cytosol] + ATP [cytosol] + Fe2+ [extracellular space] -> ADP [cytosol] + Phosphate [cytosol] + H+ [cytosol] + Fe2+ [cytosol]
   Genes: SYN6312_RS07755

4. phosphate-transporting ATPase (rxn05145_c0), EC 3.6.3.27, 3.A.1.7.-, 7.3.2.1
   H2O [cytosol] + ATP [cytosol] + Phosphate [extracellular space] <-> ADP [cytosol] + 2 Phosphate [cytosol] + H+ [cytosol]
   Genes: SYN6312_RS14390 and SYN6312_RS11470 and SYN6312_RS17070 and SYN6312_RS17065 and SYN6312_RS14375 and SYN6312_RS17050 and SYN6312_RS17060 and SYN6312_RS17055 and SYN6312_RS14385 and SYN6312_RS14380

5. zinc transport via ABC system (rxn05150_c0), EC 3.A.1.15.-, 7.2.2.s
   H2O [cytosol] + ATP [cytosol] + Zn2+ [extracellular space] -> ADP [cytosol] + Phosphate [cytosol] + Zn2+ [cytosol] + H+ [cytosol]
   Genes: SYN6312_RS02340

6. K(+)-importing ATPase (rxn10168_c0), EC 3.6.3.10, 3.6.3.12, 7.2.2.d
   H2O [cytosol] + ATP [cytosol] + K+ [extracellular space] -> ADP [cytosol] + Phosphate [cytosol] + H+ [cytosol] + K+ [cytosol]
   Genes: SYN6312_RS13060 or SYN6312_RS13045 or SYN6312_RS13070

7. sulfate-transporting ATPase (rxn05153_c0), EC 3.6.3.25
   H2O [cytosol] + ATP [cytosol] + Sulfate [extracellular space] -> ADP [cytosol] + Phosphate [cytosol] + Sulfate [cytosol] + H+ [cytosol]
   Genes: SYN6312_RS02350 and SYN6312_RS14555 and SYN6312_RS12600 and SYN6312_RS12580 and SYN6312_RS12590 and SYN6312_RS12585 and SYN6312_RS12595 and SYN6312_RS02355 and SYN6312_RS02360

8. ATP phosphohydrolase (ferric-ion-transporting) (rxn05195_c0), EC 3.6.3.30, 7.2.2.e
   H2O [cytosol] + ATP [cytosol] + fe3 [extracellular space] -> ADP [cytosol] + Phosphate [cytosol] + H+ [cytosol] + fe3 [cytosol]

9. Mercury (Hg+2) ABC transporter (rxn10343_c0)
   H2O [cytosol] + ATP [cytosol] + Hg2+ [cytosol] -> ADP [cytosol] + Phosphate [cytosol] + H+ [cytosol] + Hg2+ [extracellular space]
   Genes: SYN6312_RS05960 and SYN6312_RS02595

10. thiosulfate transport via ABC system (rxn05176_c0), EC 3.6.3.25, 7.3.2.d
   H2O [cytosol] + ATP [cytosol] + H2S2O3 [extracellular space] -> ADP [cytosol] + Phosphate [cytosol] + H+ [cytosol] + H2S2O3 [cytosol]
   Genes: (SYN6312_RS02350 and SYN6312_RS12600 and SYN6312_RS12585) or (SYN6312_RS14555 and SYN6312_RS12580)